Organism: Carica papaya
Source: MapMan bin assignment (PLAZA 5.0)

Genes assigned to this bin (1):
- Cpa.g.sc101.26

MapMan bin: Photosynthesis > photophosphorylation > photosystem II > assembly > protein-folding catalyst (FKBP20-2)
Identifier: 1.1.1.3.26
Parent bin: Photosynthesis > photophosphorylation > photosystem II > assembly
